L-fucose degradation in Caldanaerobius fijiensis DSM 17918

Class: Carbohydrate degradation. Proteins placed by automatic annotation (unreviewed entries).

Sub-pathway: L-lactaldehyde and glycerone phosphate from L-fucose
Step 1 of 3: L-fucose isomerase (EC 5.3.1.25). Genes: fucI (SAMN02746089_02303, A0A1M5DB87)
  L-fucose = L-fuculose [RHEA:17233]
